Carbapenem biosynthesis - Melampsora larici-populina
KEGG pathway mlr00332
Organism: Melampsora larici-populina (Eukaryotes > Fungi > Basidiomycetes > Pucciniomycetes)
Genes are placed on KEGG's reference pathway by orthology. The organism may not use every step.
Class: Metabolism > Biosynthesis of other secondary metabolites

Reactions:
- L-Glutamate => L-Glutamyl 5-phosphate. ATP + L-Glutamate <=> ADP + L-Glutamyl 5-phosphate (R00239, EC 2.7.2.11). Catalysed by glutamate 5-kinase: MELLADRAFT_85778.
- L-Glutamyl 5-phosphate => L-Glutamate 5-semialdehyde. L-Glutamate 5-semialdehyde + Orthophosphate + NADP+ <=> L-Glutamyl 5-phosphate + NADPH + H+ (R03313, EC 1.2.1.41). Catalysed by glutamate-5-semialdehyde dehydrogenase: MELLADRAFT_56861.
